Organism: Lactuca sativa
Source: MapMan bin assignment (PLAZA 5.0)

Genes assigned to this bin (2):
- Lsat_1_v5_gn_3_96860
- Lsat_1_v5_gn_2_90201

MapMan bin: Cytoskeleton organisation > microtubular network > microtubule Tubulin heterodimer formation > Augmin gamma-Tubulin Ring Complex recruiting complex > component AUG5
Identifier: 20.1.2.2.5
Parent bin: Cytoskeleton organisation > microtubular network > microtubule Tubulin heterodimer formation > Augmin gamma-Tubulin Ring Complex recruiting complex
